# Arginine biosynthesis - Denitrobacterium detoxificans
KEGG pathway ddt00220
Organism: Denitrobacterium detoxificans (Prokaryotes > Bacteria > Actinomycetota > Denitrobacterium)
Derived from the reference map by orthology, which does not show that the pathway is active here.
Class: Metabolism > Amino acid metabolism

Ornithine biosynthesis, glutamate => ornithine (module M00028, complete in this genome):
1. L-Glutamate => N-Acetyl-L-glutamate. Acetyl-CoA + L-Glutamate <=> CoA + N-Acetyl-L-glutamate (R00259, EC 2.3.1.1). Catalysed by glutamate N-acetyltransferase / amino-acid N-acetyltransferase: AAY81_01850.
2. N-Acetyl-L-glutamate => N-Acetyl-L-glutamate 5-phosphate. ATP + N-Acetyl-L-glutamate <=> ADP + N-Acetyl-L-glutamate 5-phosphate (R02649, EC 2.7.2.8). Catalysed by acetylglutamate kinase: AAY81_01855.
3. N-Acetyl-L-glutamate 5-phosphate => N-Acetyl-L-glutamate 5-semialdehyde. N-Acetyl-L-glutamate 5-semialdehyde + Orthophosphate + NADP+ <=> N-Acetyl-L-glutamate 5-phosphate + NADPH + H+ (R03443, EC 1.2.1.38). Catalysed by N-acetyl-gamma-glutamyl-phosphate reductase: AAY81_01845.
4. N-Acetyl-L-glutamate 5-semialdehyde => N-Acetylornithine. N-Acetylornithine + 2-Oxoglutarate <=> N-Acetyl-L-glutamate 5-semialdehyde + L-Glutamate (R02283, EC 2.6.1.11). Catalysed by acetylornithine/N-succinyldiaminopimelate aminotransferase: AAY81_01860.
5. N-Acetylornithine <=> L-Ornithine. N-Acetylornithine + L-Glutamate <=> L-Ornithine + N-Acetyl-L-glutamate (R02282, EC 2.3.1.35). Catalysed by glutamate N-acetyltransferase / amino-acid N-acetyltransferase: AAY81_01850.

Arginine biosynthesis, ornithine => arginine (module M00844, complete in this genome):
1. Carbamoyl phosphate + L-Ornithine => L-Citrulline. Carbamoyl phosphate + L-Ornithine <=> Orthophosphate + L-Citrulline (R01398, EC 2.1.3.3). Catalysed by ornithine carbamoyltransferase: AAY81_05265.
2. L-Citrulline + L-Aspartate => N-(L-Arginino)succinate. ATP + L-Citrulline + L-Aspartate <=> AMP + Diphosphate + N-(L-Arginino)succinate (R01954, EC 6.3.4.5). Catalysed by argininosuccinate synthase: AAY81_01870.
3. N-(L-Arginino)succinate => L-Arginine + Fumarate. N-(L-Arginino)succinate <=> Fumarate + L-Arginine (R01086, EC 4.3.2.1). Catalysed by argininosuccinate lyase: AAY81_01875.

Ornithine-ammonia cycle (module M00978, partly present):
1. Ammonia => L-Glutamine. ATP + L-Glutamate + Ammonia <=> ADP + Orthophosphate + L-Glutamine (R00253, EC 6.3.1.2). Catalysed by glutamine synthetase: AAY81_08670, AAY81_04530.
2. L-Glutamine => Carbamoyl phosphate. 2 ATP + L-Glutamine + HCO3- + H2O <=> 2 ADP + Orthophosphate + L-Glutamate + Carbamoyl phosphate (R00575, EC 6.3.5.5). Catalysed by carbamoyl-phosphate synthase large subunit: AAY81_01390, carB (AAY81_06055); carbamoyl-phosphate synthase small subunit: AAY81_06060.
3. Carbamoyl phosphate => L-Citrulline. Reaction R01398 (AAY81_05265), as in step 1 of module M00844.
4. L-Citrulline => N-(L-Arginino)succinate. Reaction R01954 (AAY81_01870), as in step 2 of module M00844.
5. N-(L-Arginino)succinate => L-Arginine. Reaction R01086 (AAY81_01875), as in step 3 of module M00844.
6. L-Arginine => CO2 + Ammonia. Reaction R13308. No gene is listed for this step.

Further reactions:
Ammonia <=> Carbamoyl phosphate. ATP + Ammonia + HCO3- <=> ADP + Carbamoyl phosphate + H2O (R00150, EC 2.7.2.2). Catalysed by carbamate kinase: AAY81_03025, AAY81_05270.
L-Glutamate <=> Ammonia. L-Glutamate + NADP+ + H2O <=> 2-Oxoglutarate + Ammonia + NADPH + H+ (R00248, EC 1.4.1.4). Catalysed by glutamate dehydrogenase (NADP+): AAY81_05485.
L-Arginine <=> L-Citrulline. L-Arginine + H2O <=> L-Citrulline + Ammonia (R00552, EC 3.5.3.6). Catalysed by arginine deiminase: AAY81_05260, AAY81_08800.
L-Glutamine => Ammonia. L-Glutamine + H2O <=> L-Glutamate + Ammonia (R00256, EC 6.3.5.5). Catalysed by carbamoyl-phosphate synthase large subunit: AAY81_01390, carB; carbamoyl-phosphate synthase small subunit: AAY81_06060.
2-Oxoglutarate => L-Glutamate. L-Alanine + 2-Oxoglutarate <=> Pyruvate + L-Glutamate (R00258, EC 2.6.1.2). Catalysed by alanine-synthesizing transaminase: AAY81_07460.
2-Oxoglutarate => L-Glutamate. L-Aspartate + 2-Oxoglutarate <=> Oxaloacetate + L-Glutamate (R00355, EC 2.6.1.1). Catalysed by aspartate aminotransferase: AAY81_01440.

Modules complete in this genome:
Ornithine biosynthesis, glutamate => ornithine (M00028)
Arginine biosynthesis, ornithine => arginine (M00844)
